# Cadherin signaling - Mauremys reevesii (Reeves's turtle)
KEGG pathway mrv04519
Organism: Mauremys reevesii (Reeves's turtle) (Eukaryotes > Animals > Reptiles > Testudines)
The steps and any description are KEGG's general ones. This genome's genes are matched to them by orthology.

## Interactions and regulation (reference wiring, genes placed by orthology)
* Key: -> activation, -| inhibition, => induced expression, =| repressed expression, --- binding, -+- dissociation, ..> indirect effect, -/- lost interaction, ... state change.
* the complex of WASF1 + ABI2 + NCKAP1/NCKAP1L + CYFIP2/CYFIP1 -> ARPC5 group (ARPC5, ARPC5L, ARPC4, ARPC3, ARPC1A, ARPC1B, ACTR3, ACTR3B, ACTR2, ARPC2, LOC120369118)
* ARPC5 group -> ACTB group (ACTB, ACTG1, ACTL8, ACTBL2, LOC120373001, LOC120374144, LOC120374473)
* WNT16 group (WNT16, WNT4, WNT1, WNT2, WNT2B, WNT3, WNT3A, WNT5A, WNT5B, WNT6, WNT7A, WNT7B, WNT8A, WNT8B, WNT10A, WNT10B, WNT11, WNT9B, WNT9A, 120395824 [WNT4], 120371257 [WNT11]) -> the complex of LRP5/LRP6 + FZD10 group (FZD10, FZD9, FZD2, FZD5, FZD8, FZD7, FZD1, FZD4, FZD6)
* the complex of LRP5/LRP6 + FZD10 group -> DVL3/DVL2/DVL1
* DVL3/DVL2/DVL1 -| the complex of GSK3B + AXIN1/AXIN2 + APC2/APC
* CDH2 group (CDH2, CDH4, CDH5, CDH11, CDH12, CDH13, CDH15, CDH16, CDH17, CDH18, CDH20, CDH19, CDH26, CDH23, CDH22, 120384682 [CDH3], 120399305 [CDH7], 120399033 [CDH10], 120384549 [CDH1]) -+- CTNND1/CTNND2; CTNNB1
* CTNND1/CTNND2 -> VAV3 group (VAV3, VAV2, VAV1, 120407122 [VAV])
* CTNND1/CTNND2 -| RHOA/120388814 [RHOA]
* VAV3 group -> CDC42; RAC1/RAC2/RAC3
* RHOA/120388814 [RHOA] -> ROCK1/ROCK2
* ROCK1/ROCK2 -> CHUK/IKBKB/IKBKG (indirect effect)
* CHUK/IKBKB/IKBKG phosphorylates NFKBIA
* NFKBIA -+- the complex of NFKB1 + RELA
* CTNNB1 -> CTNNB1 (indirect effect)
* CTNNB1 -+- CTNNA3/CTNNA1/CTNNA2
* CTNNB1 -> the complex of LEF1 group (LEF1, TCF7, TCF7L2, TCF7L1) + CREBBP/120372915 [EP300]
* CTNNA3/CTNNA1/CTNNA2 -| CHUK/IKBKB/IKBKG
* GSK3B -| CTNNB1 (phosphorylation)
* 120370179 [PCDHGC] -| PTK2B; PTK2
* PTK2B -| RAC1/RAC2/RAC3
* PTK2B -| GSK3B (phosphorylation)
* RAC1/RAC2/RAC3 -> WASF1
* 120370179 [PCDHGC] -> AXIN1/AXIN2 (indirect effect)
* AXIN1/AXIN2 -> the complex of GSK3B + APC2/APC + CSNK1A1
* 120370179 [PCDHGC] -| CTNNB1
* PPP1R1B -| PPP1CC/PPP1CA/PPP1CB
* CDH2 group --- CTNNB1; JUP; CTNND1/CTNND2
* CDH2 group -> EGFR/ERBB2; FGFR1; MET; FLT4/KDR; IGF1R; PDGFRA/PDGFRB
* CTNND1/CTNND2 -> ARHGAP35
* ARHGAP35 -| RHOA/120388814 [RHOA]
* JUP --- CTNNA3/CTNNA1/CTNNA2
* CTNNA3/CTNNA1/CTNNA2 --- WTIP/LIMD1; ACTB group; FMN1 group (FMN1, AFDN, LIMA1, VCL, ACTN4, ACTN1, LOC120373192)
* CTNNA3/CTNNA1/CTNNA2 -> the complex of WWC1 + NF2/LOC120387403
* WTIP/LIMD1 -> the complex of TEAD3/TEAD1/TEAD4 + YAP1/WWTR1 (indirect effect)
* WTIP/LIMD1 -| the complex of LATS2/LATS1 + MOB1A/MOB1B
* the complex of LATS2/LATS1 + MOB1A/MOB1B -| the complex of TEAD3/TEAD1/TEAD4 + YAP1/WWTR1 (phosphorylation)
* FMN1 group --- ACTB group
* CTNNB1 --- CTNNA3/CTNNA1/CTNNA2
* WWC1 -> the complex of LATS2/LATS1 + MOB1A/MOB1B
* NF2/LOC120387403 -> the complex of SAV1 + STK3
* the complex of SAV1 + STK3 -> LATS2/LATS1 (phosphorylation)
* PCDH9 group (PCDH9, PCDH1, PCDH11X, PCDH20, PCDH7) -| PPP1CC/PPP1CA/PPP1CB; CTNNB1
* PCDH12 group (PCDH12, PCDH19, PCDH17, PCDH8, PCDH10, PCDH18, 120371140 [PCDH12_17_18], 120387146 [PCDH12_17_18]) -> the complex of GSK3B + APC2/APC + CSNK1A1 (indirect effect)
* PCDH12 group -> TAOK3/TAOK1/TAOK2
* PCDH12 group --- CDH2/CDH11
* TAOK3/TAOK1/TAOK2 -> MAP2K3 (phosphorylation)
* MAP2K3 -> MAPK11 group (MAPK11, MAPK12, MAPK14, MAPK13) (phosphorylation)
* MAPK11 group -> the complex of CDH2 + PCDH12 group + TAOK3/TAOK1/TAOK2
* EGFR/ERBB2 -> RRAS group (RRAS, RRAS2, MRAS, HRAS, KRAS, NRAS, 120388368 [KRAS]) (indirect effect)
* RRAS group -> RAF1
* RAF1 -> MAP2K1/MAP2K2 (phosphorylation)
* MAP2K1/MAP2K2 -> MAPK1/MAPK3 (phosphorylation)
* PCDH12 group --- CDH2; the complex of WASF1 + ABI2 + NCKAP1/NCKAP1L + CYFIP2/CYFIP1
* the complex of WASF1 + ABI2 + NCKAP1/NCKAP1L + CYFIP2/CYFIP1 -> ARPC5 group
* ACTB group -> CDH2; GABRA6 group (GABRA6, GABRA1, GABRA3, GABRA5, GABRA4, GABRA2, GABRB2, GABRB3, GABRB1, GABRD, GABRG2, GABRG3, GABRG1, GABRQ, 120399976 [GABRR], 120401313 [GABRR], 120372636 [GABRE]) (indirect effect)
* PCDH12 group --- GABRA6 group
* ERBIN -| SHOC2
* SHOC2 -> RRAS group
* PKP1 -| the complex of YWHAB group (YWHAB, YWHAZ, YWHAQ, YWHAE, YWHAH, YWHAG) + YAP1/WWTR1
* PKP2 -> YAP1/WWTR1 (indirect effect)
* PCDH15 --- CDH23
* CDH23 --- USH1C/USH1G
* USH1C/USH1G --- MYO1E group (MYO1E, MYO1B, MYO1D, MYO1H, MYO1C, MYO1A, MYO1F, MYO1G, MYO7A, LOC120390172)
* CDH23 --- PCDH15
* PCDH15 --- the complex of LHFPL4 group (LHFPL4, LHFPL1, LHFPL3, LHFPL6, LHFPL5, LHFPL2) + TMIE + TMC3 group (TMC3, TMC5, TMC7, TMC6, TMC4, TMC2, TMC1) + CIB2
* WNT16 group -> the complex of LRP5/LRP6 + FZD10 group
* the complex of LRP5/LRP6 + FZD10 group -> CTNNB1 (indirect effect)
* CTNNB1 -> the complex of LEF1 group + CREBBP/120372915 [EP300]
* the complex of DSG2/120399586 [DSG4] + DSC1 --- the complex of PKP3/PKP1/PKP2 + DSP + JUP
* the complex of DSG2/120399586 [DSG4] + DSC1 -> GJA1; SCN3B group (SCN3B, SCN1B, SCN2B, SCN4B, 120397007 [SCN5A]) (indirect effect)
* the complex of PKP3/PKP1/PKP2 + DSP + JUP --- KRT18 group (KRT18, KRT23, KRT8, KRT80, DES, VIM, LOC120374796, LOC120392137, LOC120392138, LOC120392139, LOC120392140, LOC120392141, LOC120392142, LOC120392143, LOC120392144, LOC120392145, LOC120392149, LOC120392150, LOC120392154, LOC120374795, LOC120390850, LOC120390851, LOC120390856, LOC120390857, LOC120390858, LOC120390859, LOC120390885, LOC120390886, LOC120390902, LOC120390903, LOC120391013)
* JUP -| CTNNB1
* DCHS1/DCHS2 --- FAT4
* FAT4 --- AMOTL2/AMOTL1; the complex of MPDZ + PALS1; ATN1/RERE
* CELSR3/CELSR2/CELSR1 --- the complex of CELSR3/CELSR2/CELSR1 + VANGL1/VANGL2
* FAT2/FAT3/FAT1 --- ATN1/RERE; ABI2 group (ABI2, NCKAP1, NCKAP1L, CYFIP2, CYFIP1, WASF1); EVL/ENAH/VASP
* VANGL1/VANGL2 -> PRICKLE2/PRICKLE1/PRICKLE3
* WNT5A group (WNT5A, WNT5B, WNT11, 120371257 [WNT11]) -> the complex of CELSR3/CELSR2/CELSR1 + FZD10 group
* the complex of CELSR3/CELSR2/CELSR1 + FZD10 group -> the complex of DVL3/DVL2/DVL1 + ANKRD6
* the complex of DVL3/DVL2/DVL1 + ANKRD6 -> DAAM2/DAAM1
* the complex of DVL3/DVL2/DVL1 + ANKRD6 -> RAC1/RAC2/RAC3 (indirect effect)
* DAAM2/DAAM1 -+- RHOA/120388814 [RHOA]
* RHOA/120388814 [RHOA] -> MAPK8/MAPK9/MAPK10 (indirect effect)
* RAC1/RAC2/RAC3 -> MAPK8/MAPK9/MAPK10 (indirect effect)

## Genes
* WNT2 (120369122): protein Wnt-2 [K00182]
* WNT2B (120403826): protein Wnt-2b isoform X1 [K00182]
* WNT3 (120385100): proto-oncogene Wnt-3 isoform X1 [K00312]
* WNT3A (120397956): protein Wnt-3a isoform X1 [K00312]
* WNT4 (120387910): protein Wnt-4 isoform X1 [K00408]
* 120395824: protein Wnt-4-like [K00408]
* WNT5A (120368841): protein Wnt-5a isoform X1 [K00444]
* WNT5B (120409208): protein Wnt-5b isoform X1 [K00444]
* WNT6 (120374730): protein Wnt-6 [K00445]
* WNT7A (120368649): protein Wnt-7a [K00572]
* WNT7B (120395546): protein Wnt-7b isoform X1 [K00572]
* WNT8A (120369736): protein Wnt-8a [K00714]
* WNT8B (120409520): protein Wnt-8b [K00714]
* WNT9B (120385143): protein Wnt-9b [K01064]
* WNT9A (120399505): protein Wnt-9a [K01064]
* WNT10A (120374769): protein Wnt-10a [K01357]
* WNT10B (120391130): protein Wnt-10b [K01357]
* 120371257: protein Wnt-11b-like [K01384]
* WNT11 (120394288): protein Wnt-11 isoform X1 [K01384]
* WNT16 (120395968): protein Wnt-16 [K01558]
* APC2 (120391683): adenomatous polyposis coli protein 2 isoform X1 [K02085]
* APC (120408706): adenomatous polyposis coli protein isoform X1 [K02085]
* CTNNB1 (120397749): catenin beta 1 [K02105]
* AXIN1 (120373560): axin-1 [K02157]
* FZD2 (120385122): frizzled 2 [K02235]
* DVL3 (120371626): segment polarity protein dishevelled [K02353]
* DVL2 (120381947): segment polarity protein dishevelled [K02353]
* DVL1 (120387693): segment polarity protein dishevelled [K02353]
* FZD4 (120395249): frizzled-4 [K02354]
* FZD5 (120374486): frizzled 5/8 [K02375]
* FZD8 (120398763): frizzled 5/8 [K02375]
* FZD6 (120398743): frizzled 6 [K02376]
* FZD7 (120374973): frizzled 1/7 [K02432]
* FZD1 (120396932): frizzled 1/7 [K02432]
* NFKB1 (120405938): nuclear factor NF-kappa-B p105 subunit isoform X1 [K02580]
* TCF7 (120370469): transcription factor 7 isoform X1 [K02620]
* HRAS (120405072): GTPase HRas [K02833]
* FZD10 (120385923): frizzled-10 [K02842]
* FZD9 (120387598): frizzled-9 [K02842]
* LRP5 (120404966): low-density lipoprotein receptor-related protein 5 isoform X1 [K03068]
* LRP6 (120408701): low-density lipoprotein receptor-related protein 6 isoform X1 [K03068]
* GSK3B (120403822): glycogen synthase kinase-3 beta isoform X1 [K03083; EC 2.7.11.26]
* WNT1 (120391076): proto-oncogene Wnt-1 [K03209]
* EGFR (120397061): epidermal growth factor receptor isoform X1 [K04361; EC 2.7.10.1]
* FGFR1 (120397459): fibroblast growth factor receptor 1 isoform X1 [K04362; EC 2.7.10.1]
* PDGFRA (120407146): platelet-derived growth factor receptor alpha isoform X1 [K04363; EC 2.7.10.1]
* RAF1 (120409502): RAF proto-oncogene serine/threonine-protein kinase isoform X1 [K04366; EC 2.7.11.1]
* MAP2K1 (120373628): dual specificity mitogen-activated protein kinase kinase 1 isoform X1 [K04368; EC 2.7.12.2]
* MAP2K2 (120391732): dual specificity mitogen-activated protein kinase kinase 2 [K04369; EC 2.7.12.2]
* MAPK1 (120386132): mitogen-activated protein kinase 1 [K04371; EC 2.7.11.24]
* MAPK3 (120404454): mitogen-activated protein kinase 3 isoform X1 [K04371; EC 2.7.11.24]
* AXIN2 (120384047): axin 2 [K04385]
* RAC1 (120372984): ras-related C3 botulinum toxin substrate 1 isoform X1 [K04392]
* CDC42 (120387901): cell division control protein 42 homolog isoform X1 [K04393]
* STK3 (120397782): serine/threonine-protein kinase 3 isoform X1 [K04412]
* TAOK3 (120386013): serine/threonine-protein kinase TAO3 [K04429; EC 2.7.11.1]
* TAOK1 (120387244): serine/threonine-protein kinase TAO1 [K04429; EC 2.7.11.1]
* TAOK2 (120404463): serine/threonine-protein kinase TAO2 isoform X1 [K04429; EC 2.7.11.1]
* MAP2K3 (120373319): dual specificity mitogen-activated protein kinase kinase 3 isoform X1 [K04432; EC 2.7.12.2]
* MAPK8 (120368657): mitogen-activated protein kinase 8 isoform X1 [K04440; EC 2.7.11.24]
* MAPK9 (120369865): mitogen-activated protein kinase 9 isoform X1 [K04440; EC 2.7.11.24]
* MAPK10 (120405833): mitogen-activated protein kinase 10 isoform X1 [K04440; EC 2.7.11.24]
* MAPK11 (120389525): mitogen-activated protein kinase 11 isoform X1 [K04441; EC 2.7.11.24]
* MAPK12 (120389611): mitogen-activated protein kinase 12 isoform X1 [K04441; EC 2.7.11.24]
* MAPK14 (120403531): mitogen-activated protein kinase 14 isoform X1 [K04441; EC 2.7.11.24]
* MAPK13 (120404342): mitogen-activated protein kinase 13 [K04441; EC 2.7.11.24]
* CHUK (120368653): inhibitor of nuclear factor kappa-B kinase subunit alpha [K04467; EC 2.7.11.10]
* TCF7L1 (120397584): transcription factor 7-like 1 isoform X1 [K04490]
* TCF7L2 (120409598): transcription factor 7-like 2 isoform X1 [K04491]
* LEF1 (120406221): lymphoid enhancer-binding factor 1 isoform X1 [K04492]
* 120372915: histone acetyltransferase p300-like isoform X1 [K04498; EC 2.3.1.48]
* CREBBP (120373929): CREB-binding protein isoform X1 [K04498; EC 2.3.1.48]
* PSEN1 (120404701): presenilin 1 [K04505; EC 3.4.23.-]
* VANGL1 (120380843): vang-like [K04510]
* VANGL2 (120390680): vang-like [K04510]
* PRICKLE2 (120369273): prickle [K04511]
* PRICKLE1 (120386309): prickle [K04511]
* PRICKLE3 (120388519): prickle [K04511]
* DAAM2 (120400576): disheveled-associated activator of morphogenesis 2 isoform X1 [K04512]
* DAAM1 (120404313): disheveled-associated activator of morphogenesis 1 isoform X1 [K04512]
* 120388814: transforming protein RhoA-like [K04513]
* RHOA (120409295): transforming protein RhoA isoform X1 [K04513]
* ROCK1 (120396921): rho-associated protein kinase 1 isoform X1 [K04514; EC 2.7.11.39]
* PSEN2 (120401994): presenilin 2 [K04522; EC 3.4.23.-]
* CELSR1 (120391635): cadherin EGF LAG seven-pass G-type receptor 1 [K04600]
* CELSR2 (120404765): cadherin EGF LAG seven-pass G-type receptor 2 [K04601]
* CELSR3 (120368683): cadherin EGF LAG seven-pass G-type receptor 3 [K04602]
* NFKBIA (120405241): NF-kappa-B inhibitor alpha [K04734]
* RELA (120369204): transcription factor p65 isoform X1 [K04735]
* 120397007: voltage-gated sodium channel type V alpha [K04838]
* SCN1B (120389961): voltage-gated sodium channel type I beta [K04845]
* SCN2B (120375879): voltage-gated sodium channel type II beta [K04846]
* SCN3B (120375457): voltage-gated sodium channel type III beta [K04847]
* SCN4B (120375710): voltage-gated sodium channel type IV beta [K04848]
* ERBB2 (120392163): receptor tyrosine-protein kinase erbB-2 [K05083; EC 2.7.10.1]
* IGF1R (120372851): insulin-like growth factor 1 receptor [K05087; EC 2.7.10.1]
* PDGFRB (120369946): platelet-derived growth factor receptor beta isoform X1 [K05089; EC 2.7.10.1]
* FLT4 (120370388): vascular endothelial growth factor receptor 3 isoform X1 [K05097; EC 2.7.10.1]
* KDR (120406892): vascular endothelial growth factor receptor 2 isoform X1 [K05098; EC 2.7.10.1]
* MET (120387625): hepatocyte growth factor receptor isoform X1 [K05099; EC 2.7.10.1]
* RYK (120371911): tyrosine-protein kinase RYK isoform X1 [K05128; EC 2.7.10.1]
* GABRA6 (120369859): gamma-aminobutyric acid receptor subunit alpha [K05175]
* GABRA1 (120369860): gamma-aminobutyric acid receptor subunit alpha [K05175]
* GABRA3 (120372651): gamma-aminobutyric acid receptor subunit alpha [K05175]
* GABRA5 (120372948): gamma-aminobutyric acid receptor subunit alpha [K05175]
* GABRA4 (120407141): gamma-aminobutyric acid receptor subunit alpha [K05175]
* GABRA2 (120407168): gamma-aminobutyric acid receptor subunit alpha [K05175]
* GABRB2 (120370703): gamma-aminobutyric acid receptor subunit beta [K05181]
* GABRB3 (120372936): gamma-aminobutyric acid receptor subunit beta [K05181]
* GABRB1 (120405523): gamma-aminobutyric acid receptor subunit beta [K05181]
* GABRD (120387861): gamma-aminobutyric acid receptor subunit delta [K05184]
* 120372636: gamma-aminobutyric acid receptor subunit epsilon [K05185]
* GABRG2 (120369857): gamma-aminobutyric acid receptor subunit gamma [K05186]
* GABRG3 (120395348): gamma-aminobutyric acid receptor subunit gamma [K05186]
* GABRG1 (120406749): gamma-aminobutyric acid receptor subunit gamma [K05186]
* 120399976: gamma-aminobutyric acid receptor subunit rho-1 isoform X1 [K05190]
* 120401313: gamma-aminobutyric acid receptor subunit rho-2 isoform X1 [K05190]
* GABRQ (120371287): gamma-aminobutyric acid receptor subunit theta [K05192]
* ATN1 (120372519): atrophin-1 (dentatorubral-pallidoluysian atrophy protein) [K05626]
* RERE (120387690): arginine-glutamic acid dipeptide repeats protein isoform X1 [K05628]
* 120384549: B-cadherin-like [K05689]
* CTNND1 (120403775): catenin (cadherin-associated protein), delta 1 [K05690]
* CTNNA3 (120368695): catenin alpha-3 [K05691]
* CTNNA1 (120370402): catenin alpha-1 [K05691]
* CTNNA2 (120405926): catenin alpha-2 isoform X1 [K05691]
* ACTB (120372849): actin, cytoplasmic 1 [K05692]
* LOC120373001 (120373001): actin, cytoplasmic type 5-like [K05692]
* LOC120374144 (120374144): actin, cytoplasmic type 5 [K05692]
* LOC120374473 (120374473): actin, cytoplasmic type 5-like [K05692]
* ACTG1 (120383175): actin, cytoplasmic 2 [K05692]
* ACTL8 (120387832): actin-like protein 8 isoform X1 [K05692]
* ACTBL2 (120407736): beta-actin-like protein 2 [K05692]
* ACTN4 (120388232): alpha-actinin-4 isoform X1 [K05699]
* ACTN1 (120403629): alpha-actinin-1 isoform X3 [K05699]
* VCL (120409091): vinculin isoform X1 [K05700]
* LOC120373192 (120373192): tight junction protein ZO-1-like isoform X1 [K05701]
* AFDN (120400404): afadin [K05702]
* PTK2 (120399415): focal adhesion kinase 1 isoform X1 [K05725; EC 2.7.10.2]
* VAV3 (120370374): guanine nucleotide exchange factor VAV [K05730]
* VAV2 (120386730): guanine nucleotide exchange factor VAV [K05730]
* VAV1 (120391372): guanine nucleotide exchange factor VAV [K05730]
* 120407122: guanine nucleotide exchange factor VAV [K05730]
* ARHGAP35 (120388613): rho GTPase-activating protein 35 isoform X1 [K05732]
* ENAH (120400931): enabled [K05746]
* CYFIP2 (120370331): cytoplasmic FMR1 interacting protein [K05749]
* CYFIP1 (120398350): cytoplasmic FMR1 interacting protein [K05749]
* NCKAP1 (120374756): NCK-associated protein 1 [K05750]
* NCKAP1L (120391097): NCK-associated protein 1 [K05750]
* ABI2 (120374533): abl interactor 2 [K05751]
* WASF1 (120400011): wiskott-Aldrich syndrome protein family member 1 [K05753]
* ARPC5 (120369937): actin-related protein 2/3 complex subunit 5 [K05754]
* ARPC5L (120386825): actin-related protein 2/3 complex subunit 5-like protein [K05754]
* ARPC4 (120409415): actin-related protein 2/3 complex subunit 4 [K05755]
* ARPC3 (120385999): actin-related protein 2/3 complex subunit 3 [K05756]
* ARPC1A (120373312): actin-related protein 2/3 complex subunit 1A [K05757]
* ARPC1B (120373313): actin-related protein 2/3 complex subunit 1B [K05757]
* ARPC2 (120374686): actin-related protein 2/3 complex subunit 2 isoform X1 [K05758]
* PTK2B (120400397): protein-tyrosine kinase 2-beta isoform X1 [K05871; EC 2.7.10.2]
* PALS1 (120404551): MAGUK p55 subfamily member 5 [K06091]
* MPDZ (120407728): multiple PDZ domain protein [K06095]
* AMOTL2 (120372323): angiomotin like [K06104]
* AMOTL1 (120405222): angiomotin like [K06104]
* PSENEN (120389982): presenilin enhancer 2 [K06170]
* NCSTN (120390687): nicastrin [K06171]
* APH1B (120372822): gamma-secretase subunit APH-1 [K06172]
* APH1A (120390635): gamma-secretase subunit APH-1 [K06172]
* LOC120408231 (120408231): gamma-secretase subunit APH-1 [K06172]
* PPP1CC (120386222): serine/threonine-protein phosphatase PP1-gamma catalytic subunit isoform X1 [K06269; EC 3.1.3.16]
* PPP1CA (120393418): serine/threonine-protein phosphatase PP1-alpha catalytic subunit [K06269; EC 3.1.3.16]
* PPP1CB (120401017): serine/threonine-protein phosphatase PP1-beta catalytic subunit isoform X1 [K06269; EC 3.1.3.16]
* VASP (120388174): vasodilator-stimulated phosphoprotein isoform X1 [K06274]
* CDH5 (120384286): cadherin-5 isoform X1 [K06533]
* YWHAE (120387090): 14-3-3 protein epsilon isoform X1 [K06630]
* MOB1A (120397402): MOB kinase activator 1 [K06685]
* MOB1B (120405590): MOB kinase activator 1 [K06685]
* ADAM10 (120373604): disintegrin and metalloproteinase domain-containing protein 10 isoform X1 [K06704; EC 3.4.24.81]
* LOC120391577 (120391577): disintegrin and metalloproteinase domain-containing protein 10-like [K06704; EC 3.4.24.81]
* CDH2 (120398164): cadherin-2 [K06736]
* 120384682: cadherin 3, type 1, P-cadherin [K06796]
* CDH4 (120380386): cadherin 4, type 1, R-cadherin [K06797]
* 120399305: cadherin 7, type 2 [K06799]
* 120399033: cadherin 10, type 2, T2-cadherin [K06802]
* CDH11 (120384285): cadherin 11, type 2, OB-cadherin [K06803]
* CDH12 (120398200): cadherin 12, type 2, N-cadherin 2 [K06804]
* CDH18 (120398639): cadherin 18, type 2 [K06805]
* CDH19 (120398964): cadherin 19, type 2 [K06806]
* CDH20 (120396868): cadherin 20, type 2 [K06807]
* CDH13 (120384318): cadherin 13, H-cadherin [K06808]
* CDH15 (120384499): cadherin 15, M-cadherin [K06809]
* CDH16 (120384834): cadherin 16, KSP-cadherin [K06810]
* CDH17 (120397324): cadherin 17, LI cadherin [K06811]
* CDH22 (120380498): cadherin 22 [K06812]
* CDH23 (120368739): cadherin 23 [K06813]
* IKBKB (120397038): inhibitor of nuclear factor kappa-B kinase subunit beta isoform X1 [K07209; EC 2.7.11.10]
* IKBKG (120388769): NF-kappa-B essential modulator isoform X1 [K07210]
* GJA1 (120400348): gap junction alpha-1 protein [K07372]
* DSG2 (120398948): desmoglein 2 [K07597]
* 120399586: desmoglein 4 [K07599]
* DSC1 (120398978): desmocollin-1 isoform X1 [K07601]
* LOC120374796 (120374796): keratin, type I cytoskeletal 18-like [K07604]
* KRT18 (120391326): keratin, type I cytoskeletal 18 [K07604]
* LOC120392137 (120392137): keratin, type I cytoskeletal 13-like [K07604]
* LOC120392138 (120392138): keratin, type I cytoskeletal 12-like [K07604]
* LOC120392139 (120392139): keratin, type I cytoskeletal 14-like [K07604]
* LOC120392140 (120392140): keratin, type I cytoskeletal 15-like [K07604]
* LOC120392141 (120392141): keratin, type I cytoskeletal 19-like [K07604]
* LOC120392142 (120392142): keratin, type I cytoskeletal 19-like [K07604]
* LOC120392143 (120392143): keratin, type I cytoskeletal 19-like [K07604]
* LOC120392144 (120392144): keratin, type I cytoskeletal 14-like [K07604]
* LOC120392145 (120392145): keratin, type I cytoskeletal 24-like isoform X1 [K07604]
* KRT23 (120392148): keratin, type I cytoskeletal 23 [K07604]
* LOC120392149 (120392149): keratin, type I cytoskeletal 19-like isoform X1 [K07604]
* LOC120392150 (120392150): keratin, type I cytoskeletal 19-like [K07604]
* LOC120392154 (120392154): keratin, type I cytoskeletal 19-like [K07604]
* LOC120374795 (120374795): keratin, type II cytoskeletal 8-like isoform X1 [K07605]
* LOC120390850 (120390850): keratin, type II cytoskeletal 6C-like [K07605]
* LOC120390851 (120390851): keratin, type II cytoskeletal 4-like [K07605]
* LOC120390856 (120390856): keratin, type II cytoskeletal 4-like [K07605]
* LOC120390857 (120390857): keratin, type II cytoskeletal 4-like [K07605]
* LOC120390858 (120390858): keratin, type II cytoskeletal 5-like isoform X1 [K07605]
* LOC120390859 (120390859): keratin, type II cytoskeletal cochleal-like isoform X1 [K07605]
* LOC120390885 (120390885): keratin, type II cytoskeletal 5-like [K07605]
* LOC120390886 (120390886): keratin, type II cytoskeletal 5-like [K07605]
* LOC120390902 (120390902): keratin, type II cytoskeletal cochleal-like [K07605]
* LOC120390903 (120390903): keratin, type II cytoskeletal cochleal-like [K07605]
* LOC120391013 (120391013): keratin, type II cytoskeletal 8-like [K07605]
* KRT8 (120391048): keratin, type II cytoskeletal 8 [K07605]
* KRT80 (120391179): keratin, type II cytoskeletal 80 [K07605]
* VIM (120398572): vimentin [K07606]
* DES (120374726): desmin isoform X2 [K07610]
* 120388368: ras-like protein isoform X1 [K07827]
* KRAS (120407327): GTPase KRas isoform X1 [K07827]
* NRAS (120404663): GTPase NRas [K07828]
* RRAS (120388364): ras-related protein R-Ras [K07830]
* RRAS2 (120405054): ras-related protein R-Ras2 isoform X1 [K07830]
* MRAS (120374898): ras-related protein M-Ras [K07831]
* RAC2 (120389073): ras-related C3 botulinum toxin substrate 2 [K07860]
* RAC3 (120383388): ras-related C3 botulinum toxin substrate 3 isoform X1 [K07861]
* LATS2 (120384814): serine/threonine-protein kinase LATS2 [K08791; EC 2.7.11.1]
* LATS1 (120400984): serine/threonine-protein kinase LATS1 isoform X1 [K08791; EC 2.7.11.1]
* CSNK1A1 (120369873): casein kinase I isoform X1 [K08957; EC 2.7.11.1]
* TEAD3 (120403943): transcriptional enhancer factor TEF-5 isoform X1 [K09448]
* TEAD1 (120404216): transcriptional enhancer factor TEF-1 isoform X1 [K09448]
* TEAD4 (120405027): transcriptional enhancer factor TEF-3 [K09448]
* JUP (120392135): junction plakoglobin [K10056]
* MYO1E (120373322): unconventional myosin-Ie isoform X1 [K10356]
* MYO1B (120374467): unconventional myosin-Ib isoform X1 [K10356]
* MYO1D (120385148): unconventional myosin-Id isoform X1 [K10356]
* MYO1H (120386188): unconventional myosin-Ih isoform X2 [K10356]
* MYO1C (120387320): unconventional myosin-Ic isoform X1 [K10356]
* LOC120390172 (120390172): unconventional myosin-Ie-like isoform X1 [K10356]
* MYO1A (120391150): unconventional myosin-Ia isoform X1 [K10356]
* MYO1F (120391792): unconventional myosin-If isoform X1 [K10356]
* MYO1G (120398687): unconventional myosin-Ig [K10356]
* MYO7A (120404741): unconventional myosin-VIIa isoform X1 [K10359]
* FMN1 (120404295): formin-1 isoform X1 [K10367]
* DSP (120398103): desmoplakin isoform X1 [K10381]
* PKP1 (120404732): plakophilin-1 isoform X1 [K10387]
* PKP2 (120388962): plakophilin 2 [K12642]
* ERBIN (120408215): erbb2-interacting protein [K12796]
* PPP1R1B (120392310): protein phosphatase 1 regulatory subunit 1B [K15494]
* YWHAB (120380637): 14-3-3 protein beta/alpha [K16197]
* YWHAZ (120397529): 14-3-3 protein zeta/delta isoform X1 [K16197]
* YWHAQ (120401312): 14-3-3 protein theta [K16197]
* YWHAH (120386185): 14-3-3 protein eta [K16198]
* YWHAG (120387469): 14-3-3 protein gamma isoform X1 [K16198]
* 120370179: protocadherin gamma subfamily C [K16497]
* PCDH9 (120369475): protocadherin-9 isoform X1 [K16498]
* PCDH1 (120370321): protocadherin-1 isoform X1 [K16498]
* PCDH11X (120371681): protocadherin-11 X-linked isoform X1 [K16498]
* PCDH20 (120396503): protocadherin-20 [K16498]
* PCDH7 (120406865): protocadherin-7 [K16498]
* PCDH12 (120369627): protocadherin 12/17/18, delta 2 [K16499]
* 120371140: protocadherin 12/17/18, delta 2 [K16499]
* PCDH19 (120371567): protocadherin 12/17/18, delta 2 [K16499, K28837]
* PCDH17 (120371948): protocadherin 12/17/18, delta 2 [K16499]
* 120387146: protocadherin 12/17/18, delta 2 [K16499]
* PCDH8 (120404004): protocadherin 12/17/18, delta 2 [K16499]
* PCDH10 (120406683): protocadherin 12/17/18, delta 2 [K16499]
* PCDH18 (120406910): protocadherin 12/17/18, delta 2 [K16499]
* PCDH15 (120409354): protocadherin-15 [K16500]
* FAT2 (120370561): protocadherin Fat 2 isoform X1 [K16506]
* FAT3 (120405701): protocadherin Fat 3 isoform X1 [K16506]
* FAT1 (120405945): protocadherin Fat 1 isoform X1 [K16506]
* DCHS1 (120379788): protocadherin-16/23 [K16507]
* DCHS2 (120406308): protocadherin-16/23 [K16507]
* FAT4 (120406008): protocadherin Fat 4 [K16669]
* WTIP (120384214): LIM domain-containing protein [K16682]
* LIMD1 (120397518): LIM domain-containing protein [K16682]
* NF2 (120386071): merlin isoform X5 [K16684]
* LOC120387403 (120387403): merlin-like isoform X1 [K16684]
* WWC1 (120370811): protein KIBRA [K16685]
* SAV1 (120405442): scaffold protein salvador [K16686]
* YAP1 (120368854): transcriptional coactivator YAP1 [K16687]
* WWTR1 (120372141): WW domain-containing transcription regulator protein 1 [K16820]
* LOC120369118 (120369118): actin-related protein 2-B-like [K17260]
* ACTR2 (120400672): actin-related protein 2 isoform X1 [K17260]
* ROCK2 (120400793): rho-associated protein kinase 2 isoform X1 [K17388; EC 2.7.11.39]
* ACTR3 (120374798): actin-related protein 3 [K18584]
* ACTR3B (120398033): LOW QUALITY PROTEIN: actin-related protein 3B [K18584]
* SHOC2 (120368827): leucine-rich repeat protein SHOC2 [K19613]
* ANKRD6 (120401722): ankyrin repeat domain-containing protein 6 [K21435]
* USH1C (120405243): harmonin [K21877]
* USH1G (120384051): Usher syndrome type-1G protein [K21878]
* TMC3 (120372833): transmembrane channel-like protein 3 isoform X1 [K21988]
* TMC5 (120372945): transmembrane channel-like protein 5 isoform X1 [K21988]
* TMC7 (120372947): transmembrane channel-like protein 7 isoform X1 [K21988]
* TMC6 (120383354): transmembrane channel-like protein 6 isoform X1 [K21988]
* TMC4 (120388261): transmembrane channel-like protein 4 isoform X1 [K21988]
* TMC2 (120398258): transmembrane channel-like protein 2 [K21988]
* TMC1 (120407282): transmembrane channel-like protein 1 [K21988]
* CDH26 (120380507): cadherin 26 [K22658]
* LIMA1 (120391336): LIM domain and actin-binding protein 1 isoform X1 [K23026]
* EVL (120404404): Ena/VASP-like protein [K23487]
* CTNND2 (120397744): catenin delta-2 [K23491]
* CIB2 (120373481): calcium and integrin-binding protein 2 [K23837]
* LHFPL4 (120369445): LHFPL tetraspan subfamily member 4 protein isoform X1 [K23893]
* LHFPL1 (120372383): LHFPL tetraspan subfamily member 1 protein [K23893]
* LHFPL3 (120392684): LHFPL tetraspan subfamily member 3 protein isoform X1 [K23893]
* LHFPL6 (120396061): LHFPL tetraspan subfamily member 6 protein [K23893]
* LHFPL5 (120404766): LHFPL tetraspan subfamily member 5 protein [K23893]
* LHFPL2 (120408748): LHFPL tetraspan subfamily member 2 protein [K23893]
* TMIE (120399524): transmembrane inner ear expressed protein [K23907]
* PKP3 (120403847): plakophilin 3 [K28841]
